# Benzoate degradation - Desulfoferula mesophila
KEGG pathway dmp00362
Organism: Desulfoferula mesophila (Prokaryotes > Bacteria > Thermodesulfobacteriota > Desulfoferula)
Projected from a reference pathway through KEGG orthologs, so not all of it need apply to this organism.
Class: Metabolism > Xenobiotics biodegradation and metabolism

Reactions
- Benzoyl-CoA => Cyclohexa-1,5-diene-1-carbonyl-CoA. Benzoyl-CoA + Reduced ferredoxin + 2 ATP + 2 H2O <=> Cyclohexa-1,5-diene-1-carbonyl-CoA + Oxidized ferredoxin + 2 Orthophosphate + 2 ADP (R02451, EC 1.3.7.8). Catalysed by benzoyl-CoA reductase subunit C: hadC (FAK_34100).
- 2-Hydroxy-2,4-pentadienoate => 4-Hydroxy-2-oxopentanoate. 2-Hydroxy-2,4-pentadienoate + H2O <=> 4-Hydroxy-2-oxopentanoate (R02601, EC 4.2.1.80). Catalysed by 2-keto-4-pentenoate hydratase: FAK_05720, FAK_26720.
- 2-Hydroxymuconate <=> gamma-Oxalocrotonate (R03966, EC 5.3.2.6). Catalysed by 4-oxalocrotonate tautomerase: FAK_27320.
- 3-Oxoadipyl-CoA => Succinyl-CoA + Acetyl-CoA. Succinyl-CoA + Acetyl-CoA <=> CoA + 3-Oxoadipyl-CoA (R00829, EC 2.3.1.16). Catalysed by acetyl-CoA acyltransferase: FAK_17010, FAK_20570, FAK_26860.
- 2-Carboxy-2,5-dihydro-5-oxofuran-2-acetate <=> 2-Oxo-2,3-dihydrofuran-5-acetate. 2-Carboxy-2,5-dihydro-5-oxofuran-2-acetate <=> 2-Oxo-2,3-dihydrofuran-5-acetate + CO2 (R03470, EC 4.1.1.44). Catalysed by 4-carboxymuconolactone decarboxylase: FAK_03830, FAK_19140, FAK_23220.
- 4-Hydroxybenzoyl-CoA => 4-Hydroxybenzoate. 4-Hydroxybenzoyl-CoA + H2O <=> 4-Hydroxybenzoate + CoA (R01301, EC 3.1.2.23). Catalysed by 4-hydroxybenzoyl-CoA thioesterase: FAK_08590.
- 3-Oxopimeloyl-CoA => Glutaryl-CoA. 3-Oxopimeloyl-CoA + CoA <=> Glutaryl-CoA + Acetyl-CoA (R05586, EC 2.3.1.16). Catalysed by acetyl-CoA acyltransferase: FAK_17010, FAK_20570, FAK_26860.
- Acetoacetyl-CoA => Acetyl-CoA. 2 Acetyl-CoA <=> CoA + Acetoacetyl-CoA (R00238, EC 2.3.1.16). Catalysed by acetyl-CoA acyltransferase: FAK_17010, FAK_20570, FAK_26860.

Modules complete in this genome
- Benzoyl-CoA degradation, benzoyl-CoA => 3-hydroxypimeloyl-CoA (M00541)
